EMBL GEMs Actinoplanes rectilineatus NRRL B 16090: Tyrosine metabolism
Organism: Actinoplanes rectilineatus NRRL B 16090
6 reactions and 7 genes.
The model file names no subsystems; reactions are grouped by the subsystem or pathway that their identifiers have in BiGG, VMH, KEGG or MetaCyc, so a group may be only a fragment of its pathway.

1. 4 Hydroxyphenylpyruvateoxygen oxidoreductase, EC 1.13.11.27
   3-(4-Hydroxyphenyl)pyruvate + O2 => CO2 + Homogentisate  (cytosol)
   Genes: WP_045741910.1 or WP_083448723.1

2. Homogentisateoxygen 1 2 oxidoreductase  decyclizing, EC 1.13.11.5
   O2 + Homogentisate => H+ + 4 Maleylacetoacetate  (cytosol)
   Genes: WP_045744493.1

3. Maleylacetoacetate isomerase, EC 5.2.1.2
   4 Maleylacetoacetate => 4 Fumarylacetoacetate  (cytosol)

4. Fumarylacetoacetase, EC 3.7.1.2
   H2O + 4 Fumarylacetoacetate => Acetoacetate + Fumarate + H+  (cytosol)
   Genes: WP_045741908.1

5. 2-hydroxyhepta-2,4-diene-1,7-dioate isomerase
   2-Hydroxyhepta-2-4-dienedioate <=> 2-Oxohept-3-ene-1,7-dioate  (cytosol)
   Genes: WP_045739623.1 or WP_045746889.1 or WP_063775512.1

6. 2-oxo-hept-3-ene-1,7-dioate hydratase, EC 4.2.1.-
   H2O + 2-Oxohept-3-ene-1,7-dioate => 2,4-Dihydroxyhept-2-enedioate  (cytosol)

Genes: WP_045741910.1, WP_083448723.1, WP_045741908.1, WP_045744493.1, WP_045739623.1, WP_045746889.1, WP_063775512.1